Organism: Olea europaea
Source: MapMan bin assignment (PLAZA 5.0)

Component RPT1 (2):
Oeu019514.1, Oeu053413.1

Component RPT2 (4):
Oeu015451.1, Oeu015913.1, Oeu018515.1, Oeu058870.1

Component RPT3 (4):
Oeu011395.1, Oeu022883.1, Oeu026937.1, Oeu030101.1

Component RPT4 (2):
Oeu041623.1 Oeu046143.1

Component RPT5 (3):
Oeu012120.2, Oeu017261.1, Oeu043343.1

Component RPT6 (2):
Oeu015231.1, Oeu052303.1

MapMan bin: Protein homeostasis > ubiquitin-proteasome system > 26S proteasome > 19S regulatory particle > ATPase components
Identifier: 19.2.5.2.1
Parent bin: Protein homeostasis > ubiquitin-proteasome system > 26S proteasome > 19S regulatory particle
Child terms with annotated genes: Protein homeostasis > ubiquitin-proteasome system > 26S proteasome > 19S regulatory particle > ATPase components > regulatory component RPT1 (2); Protein homeostasis > ubiquitin-proteasome system > 26S proteasome > 19S regulatory particle > ATPase components > regulatory component RPT2 (4); Protein homeostasis > ubiquitin-proteasome system > 26S proteasome > 19S regulatory particle > ATPase components > regulatory component RPT3 (4); Protein homeostasis > ubiquitin-proteasome system > 26S proteasome > 19S regulatory particle > ATPase components > regulatory component RPT4 (2); Protein homeostasis > ubiquitin-proteasome system > 26S proteasome > 19S regulatory particle > ATPase components > regulatory component RPT5 (3); Protein homeostasis > ubiquitin-proteasome system > 26S proteasome > 19S regulatory particle > ATPase components > regulatory component RPT6 (2)
